AGORA2 Gemmiger formicilis ERR2221191: CoA synthesis
Organism: Gemmiger formicilis ERR2221191
8 reactions and 7 genes.
Reactions are grouped by the subsystem they have in other AGORA2 strains.

1. acyl-carrier protein synthase (ACPS1), EC 2.7.8.7
   apoprotein + Coenzyme A => acyl carrier protein + proton + adenosine 3,5-bismonophosphate(4-)  (cytoplasm)
   Genes: ERR2221191.contigs.RAST.CDS.2183

2. 2 dehydropantoate 2 reductase (DPRr), EC 1.1.1.169
   2-Dehydropantoate + proton + Nicotinamide adenine dinucleotide phosphate - reduced <=> Nicotinamide adenine dinucleotide phosphate + (R)-Pantoate  (cytoplasm)
   Genes: ERR2221191.contigs.RAST.CDS.633

3. Pantothenate Kinase (PNTK), EC 2.7.1.33
   ATP + (R)-Pantothenate => D-4-Phosphopantothenate + ADP + proton  (cytoplasm)
   Genes: ERR2221191.contigs.RAST.CDS.3014 or ERR2221191.contigs.RAST.CDS.1097

4. Phosphopantothenate-Cysteine Ligase (PPNCL3), EC 6.3.2.-, 6.3.2.5
   D-4-Phosphopantothenate + ATP + L-cysteine => N-((R)-4-Phosphopantothenoyl)-L-cysteine + AMP + proton + Diphosphate  (cytoplasm)
   Genes: ERR2221191.contigs.RAST.CDS.3015

5. Phosphopantothenoylcysteine Decarboxylase (PPCDC), EC 4.1.1.36
   N-((R)-4-Phosphopantothenoyl)-L-cysteine + proton => Carbon dioxide + Pantetheine 4-phosphate  (cytoplasm)
   Genes: ERR2221191.contigs.RAST.CDS.3015 and ERR2221191.contigs.RAST.CDS.3015

6. Phosphopantetheine Adenylyltransferase (Ec 2.7.7.3) (PTPAT)
   ATP + proton + Pantetheine 4-phosphate => Dephospho-CoA + Diphosphate  (cytoplasm)
   Genes: ERR2221191.contigs.RAST.CDS.899

7. Dephospho Coenzyme A Kinase (DPCOAK), EC 2.7.1.24
   ATP + Dephospho-CoA => ADP + Coenzyme A + proton  (cytoplasm)
   Genes: ERR2221191.contigs.RAST.CDS.1943

8. (R)-4-Phosphopantothenate:L-Cysteine Ligase Ec:6.3.2.5 (r0671)
   D-4-Phosphopantothenate + CTP + L-cysteine => N-((R)-4-Phosphopantothenoyl)-L-cysteine + CMP + proton + Diphosphate  (cytoplasm)
   Genes: ERR2221191.contigs.RAST.CDS.3015